UMP biosynthesis via salvage pathway in Cryptosporidium meleagridis

Class: Pyrimidine metabolism. Proteins placed by automatic annotation (unreviewed entries).

Sub-pathway: UMP from uridine
Step 1 of 1: uridine/cytidine kinase (EC 2.7.1.48). Genes: CmeUKMEL1_14655 (A0A2P4Z4F9)
  uridine + ATP = UMP + ADP + H(+) [RHEA:16825]
  cytidine + ATP = CMP + ADP + H(+) [RHEA:24674]
